Pathway: Phosphonate and phosphinate metabolism - Methyloradius palustris
KEGG pathway mpau00440
Organism: Methyloradius palustris (Prokaryotes > Bacteria > Betaproteobacteria > Methyloradius)
Derived from the reference map by orthology, which does not show that the pathway is active here.
Only part of this genome's gene assignments is listed here.
Class: Metabolism > Metabolism of other amino acids

Natural products containing carbon-phosphorous bonds, so-called C-P compounds, are derivatives of phosphonate and phosphinate with substitution of alkyl group for hydrogen of phosphorus-hydrogen bonds. C-P compounds have been found in many organisms, but only protists and bacteria, mostly Actinobacteria, have biosynthetic capacity. A common reaction in the biosynthetic pathway is C-P bond forming reaction from phosphoenolpyruvate (PEP) to phosphonopyruvate (PnPy) catalyzed by PEP phosphomutase. 2-Aminoethylphosphonate (AEP) is the most abundant C-P compound in the natural world. AEP derivatives include phosphonoprotein, phosphonoglycan, and phosphonolipid. Other known C-P compounds are bioactive substances used in medicine (antibiotics) and agriculture (herbicide) such as fosfomycin, FR-33289, rhizocticin, and bialaphos.

## Reactions
* alpha-D-Ribose 1,2-cyclic phosphate 5-phosphate => D-Ribose 1,5-bisphosphate. alpha-D-Ribose 1,2-cyclic phosphate 5-phosphate + H2O <=> D-Ribose 1,5-bisphosphate (R10205, EC 3.1.4.55). Catalysed by phosphoribosyl 1,2-cyclic phosphate phosphodiesterase: phnP (ZMTM_13280).
